Pathway: Glycerolipid metabolism - Fulvivirga lutea
KEGG pathway fuv00561
Organism: Fulvivirga lutea (Prokaryotes > Bacteria > Bacteroidota > Fulvivirga)
Genes are placed on KEGG's reference pathway by orthology. The organism may not use every step.
Class: Metabolism > Lipid metabolism

Reactions:
* sn-Glycerol 3-phosphate => 1-Acyl-sn-glycerol 3-phosphate. sn-Glycerol 3-phosphate + Acyl-CoA <=> 1-Acyl-sn-glycerol 3-phosphate + CoA (R00851, EC 2.3.1.15). Catalysed by glycerol-3-phosphate O-acyltransferase: JR347_15475.
* 1-Acyl-sn-glycerol 3-phosphate => Phosphatidate. Phosphatidate + CoA <=> 1-Acyl-sn-glycerol 3-phosphate + Acyl-CoA (R02241, EC 2.3.1.51). Catalysed by 1-acyl-sn-glycerol-3-phosphate acyltransferase: JR347_01145, JR347_09645.
* Acyl phosphate + sn-Glycerol 3-phosphate => 1-Acyl-sn-glycerol 3-phosphate. Acyl phosphate + sn-Glycerol 3-phosphate <=> 1-Acyl-sn-glycerol 3-phosphate + Orthophosphate (R12241, EC 2.3.1.275). Catalysed by acyl phosphate:glycerol-3-phosphate acyltransferase: plsY (JR347_02445).
* D-Glyceraldehyde <=> D-Glycerate. D-Glyceraldehyde + NAD+ + H2O <=> D-Glycerate + NADH + H+ (R01752, EC 1.2.1.3). Catalysed by aldehyde dehydrogenase (NAD+): JR347_03855.
* Glycerol <=> D-Glyceraldehyde. Glycerol + NADP+ <=> D-Glyceraldehyde + NADPH + H+ (R01041, EC 1.1.1.2). Catalysed by alcohol dehydrogenase (NADP+): JR347_15755.
* Acyl-[acyl-carrier protein] => Acyl phosphate. Acyl-[acyl-carrier protein] + Orthophosphate <=> Acyl phosphate + Acyl-carrier protein (R12240, EC 2.3.1.274). Catalysed by phosphate acyltransferase: plsX (JR347_15535).
